Alanine biosynthesis III

Organism: Amborella trichopoda
Source: Plant Reactome R-ATR-1119319; GO: alanine biosynthetic process (GO:0006523)

Inferred computationally, by protein orthology, from the curated rice pathway; names of forms and residue numbers follow that pathway's proteins.

Parent pathway: Amino acid biosynthesis

Steps:

1. Conversion of L-Cys to L-Ala
a protein L-cysteine + L-Cys => L-Ala + a protein-S-sulfanylcysteine
Location: mitochondrial matrix
Catalysed by: NFS1, cysteine desulfurase activity (EC 2.8.1.7)
Where:
  L-Cys = L-cysteine zwitterion
  L-Ala = L-alanine zwitterion

Participating genes (1): NFS1